Organism: Oryza sativa Kitaake
Source: MapMan bin assignment (PLAZA 5.0)

Genes assigned to this bin (3):
- OsKitaake07g045400
- OsKitaake07g153800
- OsKitaake07g076300

MapMan bin: Protein biosynthesis > translation initiation > Pre-Initiation Complex (PIC) module > eIF3 mRNA-to-PIC binding complex > component eIF3e
Identifier: 17.4.1.3.5
Parent bin: Protein biosynthesis > translation initiation > Pre-Initiation Complex (PIC) module > eIF3 mRNA-to-PIC binding complex
